Glycine, serine and threonine metabolism in Crocosphaera subtropica ATCC 51142
Subsystem of KBase model GCF_000017845.1, a genome-scale metabolic model of Crocosphaera subtropica ATCC 51142. It holds 15 reactions and 17 genes.
The model file names no subsystems; reactions are grouped by the subsystem or pathway that their identifiers have in BiGG, VMH, KEGG or MetaCyc, so a group may be only a fragment of its pathway.

reaction | equation | compartment | EC | gene rule | PMID
rxn00337_c0: ATP:L-aspartate 4-phosphotransferase | ATP + L-Aspartate <=> ADP + 4-Phospho-L-aspartate | cytosol | 2.7.2.4 | CCE_RS21240 | -
rxn01643_c0: L-Aspartate-4-semialdehyde:NADP+ oxidoreductase (phosphorylating) | NADPH + H+ + 4-Phospho-L-aspartate => NADP + Phosphate + L-Aspartate4-semialdehyde | cytosol | 1.2.1.11 | CCE_RS01390 | -
rxn01301_c0: L-Homoserine:NAD+ oxidoreductase | NAD + L-Homoserine <=> NADH + H+ + L-Aspartate4-semialdehyde | cytosol | 1.1.1.3 | CCE_RS11165 and CCE_RS15100 | -
rxn01302_c0: L-Homoserine:NADP+ oxidoreductase | NADP + L-Homoserine <=> NADPH + H+ + L-Aspartate4-semialdehyde | cytosol | 1.1.1.3 | CCE_RS11165 and CCE_RS15100 | -
rxn00269_c0: glycine:oxygen oxidoreductase (deaminating) | H2O + O2 + Glycine => NH3 + H2O2 + Glyoxalate | cytosol | 1.4.3.19, 1.4.3.2, 1.4.3.3 | CCE_RS01470 | -
rxn01300_c0: ATP:L-homoserine O-phosphotransferase | ATP + L-Homoserine <=> ADP + H+ + O-Phospho-L-homoserine | cytosol | 2.7.1.39 | CCE_RS02445 | -
rxn01069_c0: O-phospho-L-homoserine phosphate-lyase (adding water;L-threonine-forming) | H2O + O-Phospho-L-homoserine => Phosphate + L-Threonine | cytosol | 4.2.3.1, 4.2.99.2 | CCE_RS11565 and CCE_RS06870 | -
rxn00737_c0: L-threonine ammonia-lyase (2-oxobutanoate-forming) | L-Threonine => NH3 + 2-Oxobutyrate | cytosol | 4.3.1.19 | - | -
rxn01101_c0: 3-Phospho-D-glycerate:NAD+ 2-oxidoreductase | NAD + 3-Phosphoglycerate <=> NADH + H+ + 3-Phosphonooxypyruvate | cytosol | 1.1.1.95 | CCE_RS10125 | -
rxn06493_c0: dihydrolipoylprotein:NAD+ oxidoreductase | NAD + Dihydrolipolprotein <=> NADH + H+ + Lipoylprotein | cytosol | 1.8.1.4 | CCE_RS03510 or (CCE_RS12515 and CCE_RS12355) or CCE_RS12515 | -
rxn06377_c0: glycine:lipoylprotein oxidoreductase (decarboxylating and acceptor-aminomethylating) | Glycine + H+ + Lipoylprotein => CO2 + S-Aminomethyldihydrolipoylprotein | cytosol | 1.4.4.2 | CCE_RS12355 | -
rxn06600_c0: S-aminomethyldihydrolipoylprotein:(6S)-tetrahydrofolate aminomethyltransferase (ammonia-forming) | Tetrahydrofolate + S-Aminomethyldihydrolipoylprotein => NH3 + 5-10-Methylenetetrahydrofolate + Dihydrolipolprotein | cytosol | 2.1.2.10 | CCE_RS12515 and CCE_RS20465 | -
rxn00692_c0: 5,10-Methylenetetrahydrofolate:glycine hydroxymethyltransferase | H2O + Glycine + 5-10-Methylenetetrahydrofolate <=> L-Serine + Tetrahydrofolate | cytosol | 2.1.2.1 | CCE_RS18650 | -
rxn00422_c0: L-Serine:pyruvate aminotransferase | Pyruvate + L-Serine <=> L-Alanine + Hydroxypyruvate | cytosol | 2.6.1.51 | CCE_RS13545 | -
rxn01964_c0: L-serine hydro-lyase [adding 1-C-(indol-3-yl)glycerol 3-phosphate; L-tryptophan and glyceraldehyde-3-phosphate-forming] | L-Serine + Indoleglycerol phosphate => H2O + L-Tryptophan + Glyceraldehyde3-phosphate | cytosol | 4.2.1.20 | CCE_RS10105 and CCE_RS14835 | -

Genes: CCE_RS03510, CCE_RS12515, CCE_RS12355, CCE_RS21240, CCE_RS18650, CCE_RS01470, CCE_RS11165, CCE_RS15100, CCE_RS01390, CCE_RS13545, CCE_RS02445, CCE_RS11565, CCE_RS06870, CCE_RS10125, CCE_RS20465, CCE_RS10105, CCE_RS14835